Path2Models BMID000000142228: One carbon pool by folate
Organism: Gordonia sp. KTR9
26 reactions and 16 genes.
The model assigns no subsystems; reactions are grouped by the KEGG pathway of their KEGG reaction, so a group may be only a fragment of its pathway. Arrows are two-way because the pipeline did not curate directions.

- H(+) + (6R)-5,10-methylenetetrahydrofolate + dUMP + NADPH <=> dTMP + NADP(+) + (6S)-5,6,7,8-tetrahydrofolate in the intracellular. 5,10-methylenetetrahydrofolate,NADPH:dUMP C-methyltransferase (EC 2.1.1.148), encoded by KTR9_2106.
- (6R)-5,10-methylenetetrahydrofolate + dUMP <=> dTMP + dihydrofolate(2-) in the intracellular. 5,10-Methylenetetrahydrofolate:dUMP C-methyltransferase (EC 2.1.1.45), encoded by KTR9_2101.
- H(+) + NADH(2-) + dihydrofolate(2-) <=> (6S)-5,6,7,8-tetrahydrofolate + NAD(+) in the intracellular. 5,6,7,8-tetrahydrofolate:NAD+ oxidoreductase (EC 1.5.1.3), encoded by KTR9_2102.
- H(+) + NADH(2-) + folate <=> dihydrofolate(2-) + NAD(+) in the intracellular. dihydrofolate:NAD+ oxidoreductase (EC 1.5.1.3), encoded by KTR9_2102.
- H(+) + dihydrofolate(2-) + NADPH <=> NADP(+) + (6S)-5,6,7,8-tetrahydrofolate in the intracellular. 5,6,7,8-tetrahydrofolate:NADP+ oxidoreductase (EC 1.5.1.3), encoded by KTR9_2102.
- H(+) + NADPH + folate <=> dihydrofolate(2-) + NADP(+) in the intracellular. dihydrofolate:NADP+ oxidoreductase (EC 1.5.1.3), encoded by KTR9_2102.
- H(+) + (6R)-5,10-methylenetetrahydrofolate + NADPH <=> 5-methyltetrahydrofolate(2-) + NADP(+) in the intracellular. 5-methyltetrahydrofolate:NADP+ oxidoreductase (EC 1.5.1.20, 1.7.99.5), encoded by KTR9_3023.
- L-methionine zwitterion + (6S)-5,6,7,8-tetrahydrofolate <=> homocysteine zwitterion + 5-methyltetrahydrofolate(2-) in the intracellular. 5-Methyltetrahydrofolate:L-homocysteine S-methyltransferase (EC 2.1.1.13, 2.1.1.14), encoded by KTR9_2354 or KTR9_0162.
- H(+) + NADH(2-) + (6R)-5,10-methylenetetrahydrofolate <=> 5-methyltetrahydrofolate(2-) + NAD(+) in the intracellular. 5-methyltetrahydrofolate:NAD+ oxidoreductase (EC 1.5.1.20), encoded by KTR9_3023.
- 2 H(+) + 2 reduced ferredoxin + (6R)-5,10-methylenetetrahydrofolate <=> 2 oxidized ferredoxin + 5-methyltetrahydrofolate(2-) in the intracellular. 5-methyltetrahydrofolate:ferredoxin oxidoreductase (EC 1.5.7.1), encoded by KTR9_3023.
- 2 H(+) + 2 NADH(2-) + folate <=> (6S)-5,6,7,8-tetrahydrofolate + 2 NAD(+) in the intracellular. 5,6,7,8-tetrahydrofolate:NAD+ oxidoreductase (EC 1.5.1.3), encoded by KTR9_2102.
- (6R)-5,10-methylenetetrahydrofolate + NAD(+) <=> NADH(2-) + (6R)-5,10-methenyltetrahydrofolate in the intracellular. 5,10-methylenetetrahydrofolate:NAD+ oxidoreductase (EC 1.5.1.15, 1.5.1.5), encoded by KTR9_1689.
- H2O + N(1)-(5-phospho-D-ribosyl)glycinamide(1-) + (6R)-5,10-methenyltetrahydrofolate <=> 2 H(+) + N(2)-formyl-N(1)-(5-phospho-D-ribosyl)glycinamide(2-) + (6S)-5,6,7,8-tetrahydrofolate in the intracellular. R04326 (EC 2.1.2.2), encoded by KTR9_1281.
- H(+) + N(2)-formyl-N(1)-(5-phospho-D-ribosyl)glycinamide(2-) + (6S)-5,6,7,8-tetrahydrofolate <=> 10-formyltetrahydrofolate(2-) + N(1)-(5-phospho-D-ribosyl)glycinamide(1-) in the intracellular. 10-Formyltetrahydrofolate:5'-phosphoribosylglycinamide formyltransferase (EC 2.1.2.2), encoded by KTR9_1281 or KTR9_1282.
- 10-formyltetrahydrofolate(2-) + 5-amino-1-(5-phospho-D-ribosyl)imidazole-4-carboxamide(2-) <=> 5-formamido-1-(5-phospho-D-ribosyl)imidazole-4-carboxamide(2-) + (6S)-5,6,7,8-tetrahydrofolate in the intracellular. 10-Formyltetrahydrofolate:5'-phosphoribosyl-5-amino-4-imidazolecarboxamide formyltransferase (EC 2.1.2.3), encoded by KTR9_1282 or KTR9_1281.
- (6R)-5,10-methylenetetrahydrofolate + H2O + glycine <=> L-serine + (6S)-5,6,7,8-tetrahydrofolate in the intracellular. 5,10-Methylenetetrahydrofolate:glycine hydroxymethyltransferase (EC 2.1.2.1), encoded by KTR9_1624 or KTR9_1858 or KTR9_3063.
- NH4(+) + dihydrolipoylprotein + (6R)-5,10-methylenetetrahydrofolate <=> (6S)-5,6,7,8-tetrahydrofolate + S(8)-aminomethyldihydrolipoylprotein in the intracellular. S-aminomethyldihydrolipoylprotein:(6S)-tetrahydrofolate aminomethyltransferase (ammonia-forming) (EC 2.1.2.10), encoded by KTR9_3063 or KTR9_1624 or KTR9_1858.
- H2O + 10-formyltetrahydrofolate(2-) <=> H(+) + formate + (6S)-5,6,7,8-tetrahydrofolate in the intracellular. 10-Formyltetrahydrofolate amidohydrolase (EC 3.5.1.10), encoded by KTR9_0672 or KTR9_1191.
- ATP + formate + (6S)-5,6,7,8-tetrahydrofolate <=> 10-formyltetrahydrofolate(2-) + ADP + phosphate in the intracellular. Formate:tetrahydrofolate ligase (ADP-forming) (EC 3.5.4.9, 6.3.4.3), encoded by KTR9_1281 or KTR9_1282.
- H2O + (6R)-5,10-methenyltetrahydrofolate <=> H(+) + 10-formyltetrahydrofolate(2-) in the intracellular. 5,10-Methenyltetrahydrofolate 5-hydrolase (decyclizing) (EC 3.5.4.9, 6.3.4.3), encoded by KTR9_1689.
- (6S)-5,6,7,8-tetrahydrofolate + N-formylmethionyl-tRNA(fMet) <=> 10-formyltetrahydrofolate(2-) + Met-tRNA(Met) in the intracellular. 10-Formyltetrahydrofolate:L-methionyl-tRNA N-formyltransferase (EC 2.1.2.9), encoded by KTR9_2265.
- 2 H(+) + 2 NADPH + folate <=> 2 NADP(+) + (6S)-5,6,7,8-tetrahydrofolate in the intracellular. 5,6,7,8-tetrahydrofolate:NADP+ oxidoreductase (EC 1.5.1.3), encoded by KTR9_2102.
- (6R)-5,10-methylenetetrahydrofolate + NADP(+) <=> (6R)-5,10-methenyltetrahydrofolate + NADPH in the intracellular. 5,10-methylenetetrahydrofolate:NADP+ oxidoreductase (EC 1.5.1.5), encoded by KTR9_1689.
- H(+) + ATP + 5-Formyltetrahydrofolate <=> H(+) + (6R)-5,10-methenyltetrahydrofolate + ADP + phosphate in the intracellular. 5-Formyltetrahydrofolate cyclo-ligase (ADP-forming) (EC 6.3.3.2), encoded by KTR9_1326.
- H2O + (6R)-5,10-methenyltetrahydrofolate <=> H(+) + 5-Formyltetrahydrofolate in the intracellular. S-Aminomethyldihydrolipoylprotein:(6S)-tetrahydrofolate aminomethyltransferase (ammonia-forming) (EC 2.1.2.10), encoded by KTR9_3063.
- D-alanine zwitterion + (6R)-5,10-methylenetetrahydrofolate + H2O <=> 2-methylserine zwitterion + (6S)-5,6,7,8-tetrahydrofolate in the intracellular. 5,10-Methylenetetrahydrofolate:D-alanine 2-hydroxymethyltransferase (EC 2.1.2.7), encoded by KTR9_1624 or KTR9_1858 or KTR9_3063.

Genes: KTR9_1281, KTR9_1282, KTR9_2106, KTR9_2101, KTR9_1624, KTR9_1858, KTR9_3063, KTR9_2354, KTR9_0162, KTR9_0672, KTR9_1191, KTR9_2102, KTR9_3023, KTR9_1689, KTR9_1326, KTR9_2265